Sulfur metabolism in Thermodesulfobacterium commune DSM 2178
Subsystem of EMBL GEMs Thermodesulfobacterium commune DSM 2178, a genome-scale metabolic model of Thermodesulfobacterium commune DSM 2178. It holds 3 reactions and 2 genes.
The model file names no subsystems; reactions are grouped by the subsystem or pathway that their identifiers have in BiGG, VMH, KEGG or MetaCyc, so a group may be only a fragment of its pathway.

reaction | equation | compartment | EC | gene rule | PMID
Sulfite reductase (menaquinol) periplasmic | 3 Menaquinol 8 [cytosol] + 2 H+ [periplasm] + Sulfite [periplasm] => 3 Menaquinone 8 [cytosol] + 3 H2O [periplasm] + Hydrogen sulfide [periplasm] | several | - | WP_038063051.1 and WP_038063055.1 | -
Sulfite reductase (cytochrome) periplasmic | 8 H+ + Sulfite + 6 Periplasmic cytochromes c type - reduced => 3 H2O + Hydrogen sulfide + 6 Periplasmic cytochromes c type oxidized | periplasm | - | WP_038063055.1 | -
Thiosulfate Reductase | 2 Reduced glutathione + Thiosulfate <=> Oxidized glutathione + Hydrogen sulfide + Sulfite | cytosol | 2.8.1.3 | - | -